Oxidative phosphorylation in Vasconcelosia minhoensis LEGE 07310

Class: Energy metabolism. Proteins placed by automatic annotation (unreviewed entries).

Member: cytochrome-c oxidase (EC 7.1.1.9). Genes: ctaD (IQ241_13775, A0A8J7DRE7)
  4 Fe(II)-[cytochrome c] + O2 + 8 H(+)(in) = 4 Fe(III)-[cytochrome c] + 2 H2O + 4 H(+)(out) [RHEA:11436]
